Pathway: Biosynthesis of siderophore group nonribosomal peptides - eko
KEGG pathway eko01053
Organism: eko
The steps and any description are KEGG's general ones. This genome's genes are matched to them by orthology.
Class: Metabolism > Metabolism of terpenoids and polyketides

## Reactions
  Chorismate <=> Isochorismate (R01717, EC 5.4.4.2). Catalysed by isochorismate synthase: EKO11_3272; menaquinone-specific isochorismate synthase: EKO11_1498.
  Isochorismate => (2S,3S)-2,3-Dihydro-2,3-dihydroxybenzoate. Isochorismate + H2O <=> (2S,3S)-2,3-Dihydro-2,3-dihydroxybenzoate + Pyruvate (R03037, EC 3.3.2.1). Catalysed by bifunctional isochorismate lyase / aryl carrier protein: EKO11_3270.
  (2S,3S)-2,3-Dihydro-2,3-dihydroxybenzoate => 2,3-Dihydroxybenzoate. (2S,3S)-2,3-Dihydro-2,3-dihydroxybenzoate + NAD+ <=> 2,3-Dihydroxybenzoate + NADH + H+ (R01505, EC 1.3.1.28). Catalysed by 2,3-dihydro-2,3-dihydroxybenzoate dehydrogenase: EKO11_3269.
  2,3-Dihydroxybenzoate => Enterochelin. 6 ATP + 3 2,3-Dihydroxybenzoate + 3 L-Serine <=> Enterochelin + 6 AMP + 6 Diphosphate (R07644, EC 6.3.2.14). Catalysed by bifunctional isochorismate lyase / aryl carrier protein: EKO11_3270; enterobactin synthetase component D / holo-[acyl-carrier protein] synthase: EKO11_3283; 2,3-dihydroxybenzoate---[aryl-carrier protein] ligase: EKO11_3271; L-serine---[L-seryl-carrier protein] ligase: EKO11_3279.

## Other genes on the map
  EKO11_3268: thioesterase superfamily protein [K24147]
